# Terpenoid backbone biosynthesis - Melitaea cinxia (Glanville fritillary)
KEGG pathway mcix00900
Organism: Melitaea cinxia (Glanville fritillary) (Eukaryotes > Animals > Insects > Lepidoptera)
Projected from a reference pathway through KEGG orthologs, so not all of it need apply to this organism.
Class: Metabolism > Metabolism of terpenoids and polyketides

Terpenoids, also known as isoprenoids, are a large class of natural products consisting of isoprene (C5) units. There are two biosynthetic pathways, the mevalonate pathway and the non-mevalonate pathway or the MEP/DOXP pathway, for the terpenoid building blocks: isopentenyl diphosphate (IPP) and dimethylallyl diphosphate (DMAPP). The action of prenyltransferases then generates higher-order building blocks: geranyl diphosphate (GPP), farsenyl diphosphate (FPP), and geranylgeranyl diphosphate (GGPP), which are the precursors of monoterpenoids (C10), sesquiterpenoids (C15), and diterpenoids (C20), respectively. Condensation of these building blocks gives rise to the precursors of sterols (C30) and carotenoids (C40). The MEP/DOXP pathway is absent in higher animals and fungi, but in green plants the MEP/DOXP and mevalonate pathways co-exist in separate cellular compartments. The MEP/DOXP pathway, operating in the plastids, is responsible for the formation of essential oil monoterpenes and linalyl acetate, some sesquiterpenes, diterpenes, and carotenoids and phytol. The mevalonate pathway, operating in the cytosol, gives rise to triterpenes, sterols, and most sesquiterpenes.

C5 isoprenoid biosynthesis, mevalonate pathway (module M00095, complete in this genome):
Step 1: Acetyl-CoA <=> Acetoacetyl-CoA. 2 Acetyl-CoA <=> CoA + Acetoacetyl-CoA (R00238, EC 2.3.1.9). Catalysed by acetyl-CoA C-acetyltransferase: Acat1 (123658367).
Step 2: Acetoacetyl-CoA + Acetyl-CoA => (S)-3-Hydroxy-3-methylglutaryl-CoA. (S)-3-Hydroxy-3-methylglutaryl-CoA + CoA <=> Acetyl-CoA + H2O + Acetoacetyl-CoA (R01978, EC 2.3.3.10). Catalysed by hydroxymethylglutaryl-CoA synthase: Hmg-s (123661572).
Step 3: (S)-3-Hydroxy-3-methylglutaryl-CoA => (R)-Mevalonate. (R)-Mevalonate + CoA + 2 NADP+ <=> (S)-3-Hydroxy-3-methylglutaryl-CoA + 2 NADPH + 2 H+ (R02082, EC 1.1.1.34). Catalysed by hydroxymethylglutaryl-CoA reductase (NADPH): Hmgcr (123667956).
Step 4: (R)-Mevalonate => (R)-5-Phosphomevalonate. ATP + (R)-Mevalonate <=> ADP + (R)-5-Phosphomevalonate (R02245, EC 2.7.1.36). Catalysed by mevalonate kinase: 123663296, Mk (123663419).
Step 5: (R)-5-Phosphomevalonate => (R)-5-Diphosphomevalonate. ATP + (R)-5-Phosphomevalonate <=> ADP + (R)-5-Diphosphomevalonate (R03245, EC 2.7.4.2). Catalysed by phosphomevalonate kinase: Mpk (123659109).
Step 6: (R)-5-Diphosphomevalonate => Isopentenyl diphosphate. ATP + (R)-5-Diphosphomevalonate <=> ADP + Orthophosphate + Isopentenyl diphosphate + CO2 (R01121, EC 4.1.1.33). Catalysed by diphosphomevalonate decarboxylase: Mvd (123660535).
Step 7: Isopentenyl diphosphate <=> Dimethylallyl diphosphate (R01123, EC 5.3.3.2). Catalysed by isopentenyl-diphosphate Delta-isomerase: Idi (123662171).

C10-C20 isoprenoid biosynthesis, bacteria (module M00364, partly present):
Step 1: Dimethylallyl diphosphate + Isopentenyl diphosphate => Geranyl diphosphate. Dimethylallyl diphosphate + Isopentenyl diphosphate <=> Diphosphate + Geranyl diphosphate (R01658, EC 2.5.1.1). Catalysed by geranylgeranyl diphosphate synthase, type III: qm (123654970).
Step 2: Geranyl diphosphate + Isopentenyl diphosphate => trans,trans-Farnesyl diphosphate. Geranyl diphosphate + Isopentenyl diphosphate <=> Diphosphate + trans,trans-Farnesyl diphosphate (R02003, EC 2.5.1.10). Catalysed by geranylgeranyl diphosphate synthase, type III: qm.
Step 3: trans,trans-Farnesyl diphosphate + Isopentenyl diphosphate => Geranylgeranyl diphosphate. trans,trans-Farnesyl diphosphate + Isopentenyl diphosphate <=> Diphosphate + Geranylgeranyl diphosphate (R02061, EC 2.5.1.29). Catalysed by geranylgeranyl diphosphate synthase, type III: qm.

Further reactions:
trans,trans-Farnesyl diphosphate => ditrans,polycis-Polyprenyl diphosphate. trans,trans-Farnesyl diphosphate + n Isopentenyl diphosphate <=> ditrans,polycis-Polyprenyl diphosphate + n Diphosphate (R05556, EC 2.5.1.87). Catalysed by ditrans,polycis-polyprenyl diphosphate synthase: Dhdds (123670289); dehydrodolichyl diphosphate syntase complex subunit NUS1: Tango14 (123658373).
(2E,6E)-Farnesol <=> 2-trans,6-trans-Farnesal. (2E,6E)-Farnesol + NADP+ <=> 2-trans,6-trans-Farnesal + NADPH + H+ (R03264, EC 1.1.1.216). Catalysed by NADP+-dependent farnesol dehydrogenase: 123663526.
trans,trans-Farnesyl diphosphate => all-trans-Decaprenyl diphosphate. trans,trans-Farnesyl diphosphate + 7 Isopentenyl diphosphate <=> all-trans-Decaprenyl diphosphate + 7 Diphosphate (R09249, EC 2.5.1.91). Catalysed by decaprenyl-diphosphate synthase subunit 1: qless (123655324); decaprenyl-diphosphate synthase subunit 2: Pdss2 (123654585), 123662372, 123662434, 123667672.
trans,trans-Farnesyl diphosphate => S-Farnesyl protein. trans,trans-Farnesyl diphosphate + Protein-cysteine <=> S-Farnesyl protein + Diphosphate (R09844, EC 2.5.1.58). Catalysed by protein farnesyltransferase subunit beta: Fntb (123662268); protein farnesyltransferase/geranylgeranyltransferase type-1 subunit alpha: 123658604, Fnta (123658747).
S-Farnesyl protein => Protein C-terminal S-farnesyl-L-cysteine. S-Farnesyl protein + H2O <=> Protein C-terminal S-farnesyl-L-cysteine + Peptide (R09845, EC 3.4.24.84). Catalysed by STE24 endopeptidase: 123658216; intramembrane prenyl-peptidase: Sras (123662321).
Protein C-terminal S-farnesyl-L-cysteine => Protein C-terminal S-farnesyl-L-cysteine methyl ester. S-Adenosyl-L-methionine + Protein C-terminal S-farnesyl-L-cysteine <=> S-Adenosyl-L-homocysteine + Protein C-terminal S-farnesyl-L-cysteine methyl ester (R04496, EC 2.1.1.100). Catalysed by protein-S-isoprenylcysteine O-methyltransferase: ste14 (123656491).

Modules complete in this genome:
C5 isoprenoid biosynthesis, mevalonate pathway (M00095)
